Organism: Albibacterium bauzanense. Proteins placed by automatic annotation (unreviewed entries).

Sub-pathway: thiamine diphosphate from thiamine phosphate
Step 1 of 1: thiamine-phosphate kinase (EC 2.7.4.16). Genes: thiL (C8N28_1563, A0A4R1LUE2)
  thiamine phosphate + ATP = thiamine diphosphate + ADP [RHEA:15913]

Pathway: thiamine diphosphate biosynthesis (cofactor biosynthesis) in Albibacterium bauzanense.
